Organism: Epidermidibacterium keratini EPI-7, genome GCF_009834025.1 (Actinomycetota); 13 of 15 orthologous groups of one pathway present.

- NuoD, NADH:ubiquinone oxidoreductase 49 kD subunit (chain D) (COG0649; EC 7.1.1.2): EK0264_RS05300 (WP_159543625.1, 442 aa)
  a ubiquinone + NADH + 5 H(+)(in) = a ubiquinol + NAD(+) + 4 H(+)(out)
- NuoK, NADH:ubiquinone oxidoreductase subunit 11 or 4L (chain K) (COG0713; EC 7.1.1.2): EK0264_RS05265 (WP_159543612.1, 99 aa)
  a ubiquinone + NADH + 5 H(+)(in) = a ubiquinol + NAD(+) + 4 H(+)(out)
- NuoA, NADH:ubiquinone oxidoreductase subunit 3 (chain A) (COG0838; EC 7.1.1.2): EK0264_RS05315 (WP_159543629.1, 120 aa)
  a ubiquinone + NADH + 5 H(+)(in) = a ubiquinol + NAD(+) + 4 H(+)(out)
- NuoJ, NADH:ubiquinone oxidoreductase subunit 6 (chain J) (COG0839; EC 7.1.1.2): EK0264_RS05270 (WP_159543614.1, 274 aa)
  a ubiquinone + NADH + 5 H(+)(in) = a ubiquinol + NAD(+) + 4 H(+)(out)
- NuoC, NADH:ubiquinone oxidoreductase 27 kD subunit (chain C) (COG0852; EC 7.1.1.2): EK0264_RS19390 (WP_225984140.1, 393 aa)
  a ubiquinone + NADH + 5 H(+)(in) = a ubiquinol + NAD(+) + 4 H(+)(out)
- NuoH, NADH:ubiquinone oxidoreductase subunit 1 (chain H) (COG1005; EC 7.1.1.2): EK0264_RS05280 (WP_159543618.1, 442 aa)
  a ubiquinone + NADH + 5 H(+)(in) = a ubiquinol + NAD(+) + 4 H(+)(out)
- NuoN, NADH:ubiquinone oxidoreductase subunit 2 (chain N) (COG1007; EC 7.1.1.2): EK0264_RS05250 (WP_159543608.1, 511 aa)
  a ubiquinone + NADH + 5 H(+)(in) = a ubiquinol + NAD(+) + 4 H(+)(out)
- NuoM, NADH:ubiquinone oxidoreductase subunit 4 (chain M) (COG1008; EC 7.1.1.2): EK0264_RS05255 (WP_159543610.1, 534 aa)
  a ubiquinone + NADH + 5 H(+)(in) = a ubiquinol + NAD(+) + 4 H(+)(out)
- NuoL, Membrane H+-translocase/NADH:ubiquinone oxidoreductase subunit 5 (chain L)/Multisubunit Na+/H+ antiporter, MnhA subunit (COG1009; EC 7.1.1.2): EK0264_RS05260 (WP_225984139.1, 648 aa), EK0264_RS11240 (WP_159545646.1, 939 aa)
  a ubiquinone + NADH + 5 H(+)(in) = a ubiquinol + NAD(+) + 4 H(+)(out)
- NuoG, NADH dehydrogenase/NADH:ubiquinone oxidoreductase 75 kD subunit (chain G) (COG1034; EC 7.1.1.2): EK0264_RS05285 (WP_159543620.1, 814 aa)
  a ubiquinone + NADH + 5 H(+)(in) = a ubiquinol + NAD(+) + 4 H(+)(out)
- NuoI, Formate hydrogenlyase subunit 6/NADH:ubiquinone oxidoreductase 23 kD subunit (chain I) (COG1143; EC 7.1.1.2): EK0264_RS05275 (WP_159543616.1, 196 aa)
  a ubiquinone + NADH + 5 H(+)(in) = a ubiquinol + NAD(+) + 4 H(+)(out)
- NuoF, NADH:ubiquinone oxidoreductase, NADH-binding 51 kD subunit (chain F) (COG1894; EC 7.1.1.2): EK0264_RS05290 (WP_159543622.1, 440 aa)
  a ubiquinone + NADH + 5 H(+)(in) = a ubiquinol + NAD(+) + 4 H(+)(out)
- NuoE, NADH:ubiquinone oxidoreductase 24 kD subunit (chain E) (COG1905; EC 7.1.1.2): EK0264_RS05295 (WP_159543624.1, 234 aa)
  a ubiquinone + NADH + 5 H(+)(in) = a ubiquinol + NAD(+) + 4 H(+)(out)
Not found in this genome: NuoB (COG0377), NDUFA12 (COG3761)

Pathway or system: NADH dehydrogenase.
